# Protein homeostasis > protein quality control > smallHsp holdase chaperone activities > class-C-II protein

Organism: Zea mays
Source: MapMan bin assignment (PLAZA 5.0)

Genes assigned to this bin (5):
LOC100037778 LOC100383105 LOC103639183 LOC542293 LOC542723

Identifier: 19.1.8.2
Parent bin: Protein homeostasis > protein quality control > smallHsp holdase chaperone activities
